Lipid metabolism > lipid trafficking
Selaginella moellendorffii, MapMan bin assignment (PLAZA 5.0)

Identifier: 5.8
Parent bin: Lipid metabolism
Child terms with annotated genes: Lipid metabolism > lipid trafficking > endoplasmic reticulum-plasma membrane lipid transfer (4); Lipid metabolism > lipid trafficking > endoplasmic reticulum-plastid lipid transfer (20); Lipid metabolism > lipid trafficking > fatty acid export protein (FAX) (5); Lipid metabolism > lipid trafficking > peroxisomal fatty acid transporter (PXA1) (1); Lipid metabolism > lipid trafficking > fatty acid transporter (ABCA) (1)

Lipid metabolism > lipid trafficking > endoplasmic reticulum-plasma membrane lipid transfer (4):
SMO353G0268, SMO364G0568, SMO367G0486, SMO203G0221

Lipid metabolism > lipid trafficking > endoplasmic reticulum-plastid lipid transfer (20):
SMO364G0128, SMO361G0611, SMO367G0069, SMO356G0377, SMO235G0032, SMO358G0489, SMO196G0267, SMO141G0152, SMO361G0522, SMO111G0171, SMO196G0280, SMO236G0033, SMO187G0003, SMO119G0460, SMO367G0743, SMO367G0769, SMO116G0312, SMO137G0244, SMO236G0110, SMO361G0056

Lipid metabolism > lipid trafficking > fatty acid export protein (FAX) (5):
- SMO270G0016
- SMO285G0004
- SMO348G0081
- SMO351G0348
- SMO356G0722

Lipid metabolism > lipid trafficking > peroxisomal fatty acid transporter (PXA1) (1):
SMO351G0412

Lipid metabolism > lipid trafficking > fatty acid transporter (ABCA) (1):
- SMO364G0353
